adgrl3
Organism: Xenopus tropicalis

Ligands in cell-cell communication lists:
- flrt1: listed by ConnectomeDB2025; inferred from the human pair; PMID 22405201
- flrt2: listed by ConnectomeDB2025; inferred from the human pair; PMID 22405201, 30477585
- flrt3 (Leucine-rich repeat transmembrane protein FLRT3): listed by ConnectomeDB2025; inferred from the human pair; PMID 22405201, 30477585, 36746957
- tenm2: listed by ConnectomeDB2025; inferred from the human pair; PMID 24273166, 32358586, 36746957
- tenm4: listed by ConnectomeDB2025; inferred from the human pair; PMID 24273166